L-valine biosynthesis in Bacillus yapensis

Class: Amino-acid biosynthesis. Proteins placed by automatic annotation (unreviewed entries).

Sub-pathway: L-valine from pyruvate
Step 1 of 4: acetolactate synthase (EC 2.2.1.6). Genes: ilvB (EKG37_19385, A0A3S0KC02), ilvN (EKG37_19380, A0A431VW14)
  2 pyruvate + H(+) = (2S)-2-acetolactate + CO2 [RHEA:25249]
Step 2 of 4: ketol-acid reductoisomerase (NADP(+)) (EC 1.1.1.86); ketol-acid reductoisomerase [NAD(P)(+)] (EC 1.1.1.383). Genes: ilvC (EKG37_19375, A0A3S0KC83)
  (2R)-2,3-dihydroxy-3-methylbutanoate + NADP(+) = (2S)-2-acetolactate + NADPH + H(+) [RHEA:22068]
  (2R,3R)-2,3-dihydroxy-3-methylpentanoate + NADP(+) = (S)-2-ethyl-2-hydroxy-3-oxobutanoate + NADPH + H(+) [RHEA:13493]
Step 3 of 4: dihydroxy-acid dehydratase (EC 4.2.1.9). Genes: ilvD (EKG37_08950, A0A3S0KQX5)
  (2R)-2,3-dihydroxy-3-methylbutanoate = 3-methyl-2-oxobutanoate + H2O [RHEA:24809]
  (2R,3R)-2,3-dihydroxy-3-methylpentanoate = (S)-3-methyl-2-oxopentanoate + H2O [RHEA:27694]
Step 4 of 4: branched-chain-amino-acid transaminase (EC 2.6.1.42). Genes: ilvE (EKG37_19390, A0A431VVV1)
  L-isoleucine + 2-oxoglutarate = (S)-3-methyl-2-oxopentanoate + L-glutamate [RHEA:24801]
  L-leucine + 2-oxoglutarate = 4-methyl-2-oxopentanoate + L-glutamate [RHEA:18321]
  L-valine + 2-oxoglutarate = 3-methyl-2-oxobutanoate + L-glutamate [RHEA:24813]
